Organism: Psychroserpens burtonensis. Proteins placed by automatic annotation (unreviewed entries).

Sub-pathway: protein N(6)-(lipoyl)lysine from octanoyl-[acyl-carrier-protein]
Step 1 of 2: lipoyl(octanoyl) transferase (EC 2.3.1.181). Genes: lipB (ES692_16100, A0A5C7B492)
  octanoyl-[ACP] + L-lysyl-[protein] = N(6)-octanoyl-L-lysyl-[protein] + holo-[ACP] + H(+) [RHEA:17665]
Step 2 of 2: lipoyl synthase (EC 2.8.1.8). Genes: lipA (ES692_12260, A0A5C7BCB7)
  [[Fe-S] cluster scaffold protein carrying a second [4Fe-4S](2+) cluster] + N(6)-octanoyl-L-lysyl-[protein] + 2 oxidized [2Fe-2S]-[ferredoxin] + 2 S-adenosyl-L-methionine + 4 H(+) = [[Fe-S] cluster scaffold protein] + N(6)-[(R)-dihydrolipoyl]-L-lysyl-[protein] + 4 Fe(3+) + 2 hydrogen sulfide + 2 5'-deoxyadenosine + 2 L-methionine + 2 reduced [2Fe-2S]-[ferredoxin] [RHEA:16585]

Pathway: protein lipoylation via endogenous pathway (protein modification) in Psychroserpens burtonensis.
